Organism: Leptotrichia shahii. Proteins placed by automatic annotation (unreviewed entries).

Member: pyridoxal 5'-phosphate synthase (glutamine hydrolyzing) (EC 4.3.3.6). Genes: pdxS (JCM16776_0869, A0A510JMS3)
  aldehydo-D-ribose 5-phosphate + D-glyceraldehyde 3-phosphate + L-glutamine = pyridoxal 5'-phosphate + L-glutamate + phosphate + 3 H2O + H(+) [RHEA:31507]
Member: pyridoxal 5'-phosphate synthase (glutamine hydrolyzing) (EC 4.3.3.6); glutaminase (EC 3.5.1.2). Genes: pdxT (JCM16776_0870, A0A510JMT7)
  aldehydo-D-ribose 5-phosphate + D-glyceraldehyde 3-phosphate + L-glutamine = pyridoxal 5'-phosphate + L-glutamate + phosphate + 3 H2O + H(+) [RHEA:31507]
  L-glutamine + H2O = L-glutamate + NH4(+) [RHEA:15889]

Pathway: pyridoxal 5'-phosphate biosynthesis (cofactor biosynthesis) in Leptotrichia shahii.
